Steroid biosynthesis - Salpingoeca rosetta
KEGG pathway sre00100
Organism: Salpingoeca rosetta (Eukaryotes > Protists > other Opisthokonta > Choanoflagellates)
Genes are placed on KEGG's reference pathway by orthology. The organism may not use every step.
Class: Metabolism > Lipid metabolism

Reactions:
- Cycloeucalenol <=> Obtusifoliol (R03775, EC 5.5.1.9). Catalysed by cycloeucalenol cycloisomerase: PTSG_06238.
- Obtusifoliol => 4alpha-Methyl-5alpha-ergosta-8,14,24(28)-trien-3beta-ol. Obtusifoliol + 3 [Reduced NADPH---hemoprotein reductase] + 3 Oxygen <=> 4alpha-Methyl-5alpha-ergosta-8,14,24(28)-trien-3beta-ol + Formate + 3 [Oxidized NADPH---hemoprotein reductase] + 4 H2O (R05731, EC 1.14.14.154). Catalysed by sterol 14alpha-demethylase: PTSG_08301.
- Delta7-Avenasterol => 5-Dehydroavenasterol. Delta7-Avenasterol + 2 Ferrocytochrome b5 + Oxygen + 2 H+ <=> 5-Dehydroavenasterol + 2 Ferricytochrome b5 + 2 H2O (R07486, EC 1.14.19.20). Catalysed by Delta7-sterol 5-desaturase: PTSG_01052, PTSG_08398, PTSG_11590.
- Isofucosterol => beta-Sitosterol. Isofucosterol + NADPH + H+ <=> beta-Sitosterol + NADP+ (R07488, EC 1.3.1.-). Catalysed by Delta24-sterol reductase: PTSG_00994.
- Episterol => 5-Dehydroepisterol. Episterol + 2 Ferrocytochrome b5 + Oxygen + 2 H+ <=> 5-Dehydroepisterol + 2 Ferricytochrome b5 + 2 H2O (R07491, EC 1.14.19.20). Catalysed by Delta7-sterol 5-desaturase: PTSG_01052, PTSG_08398, PTSG_11590.
- 24-Methylenecholesterol => Campesterol. 24-Methylenecholesterol + NADPH + H+ <=> Campesterol + NADP+ (R07493, EC 1.3.1.-). Catalysed by Delta24-sterol reductase: PTSG_00994.
- trans,trans-Farnesyl diphosphate => Presqualene diphosphate. 2 trans,trans-Farnesyl diphosphate <=> Diphosphate + Presqualene diphosphate (R00702, EC 2.5.1.21). Catalysed by farnesyl-diphosphate farnesyltransferase: PTSG_05848.
- Presqualene diphosphate => Squalene. Presqualene diphosphate + NADPH + H+ <=> Diphosphate + Squalene + NADP+ (R02872, EC 2.5.1.21). Catalysed by farnesyl-diphosphate farnesyltransferase: PTSG_05848.
- Lanosterol => 4,4-Dimethyl-5alpha-cholesta-8,14,24-trien-3beta-ol. Lanosterol + 3 [Reduced NADPH---hemoprotein reductase] + 3 Oxygen <=> 4,4-Dimethyl-5alpha-cholesta-8,14,24-trien-3beta-ol + Formate + 3 [Oxidized NADPH---hemoprotein reductase] + 4 H2O (R05640, EC 1.14.14.154). Catalysed by sterol 14alpha-demethylase: PTSG_08301.
- Fecosterol <=> Episterol (R07497). Catalysed by C-8 sterol isomerase: PTSG_00551.
- Zymosterol <=> 5alpha-Cholest-8-en-3beta-ol. Zymosterol + NADPH + H+ <=> 5alpha-Cholest-8-en-3beta-ol + NADP+ (R07498, EC 1.3.1.72). Catalysed by Delta24-sterol reductase: PTSG_00994.
- Lathosterol => 7-Dehydrocholesterol. Lathosterol + 2 Ferrocytochrome b5 + Oxygen + 2 H+ <=> 7-Dehydrocholesterol + 2 Ferricytochrome b5 + 2 H2O (R07215, EC 1.14.19.20). Catalysed by Delta7-sterol 5-desaturase: PTSG_01052, PTSG_08398, PTSG_11590.
- Episterol => 5,7,24(28)-Ergostatrienol. Episterol + 2 Ferrocytochrome b5 + Oxygen + 2 H+ <=> 5,7,24(28)-Ergostatrienol + 2 Ferricytochrome b5 + 2 H2O (R07505). Catalysed by Delta7-sterol 5-desaturase: PTSG_01052, PTSG_08398, PTSG_11590.
- 24-Methylenecholesterol => 24-epi-Campesterol. 24-Methylenecholesterol + NADPH + H+ <=> 24-epi-Campesterol + NADP+ (R11096, EC 1.3.1.-). Catalysed by Delta24-sterol reductase: PTSG_00994.
- Squalene => (S)-2,3-Epoxysqualene. Squalene + 2 Ferrocytochrome b5 + Oxygen + 2 H+ <=> (S)-2,3-Epoxysqualene + 2 Ferricytochrome b5 + H2O (R12355, EC 1.14.19.-). Catalysed by alternative squalene epoxidase: PTSG_10510.
- Lanosterol <=> 24,25-Dihydrolanosterol. Lanosterol + NADPH + H+ <=> 24,25-Dihydrolanosterol + NADP+ (R03689, EC 1.3.1.72). Catalysed by Delta24-sterol reductase: PTSG_00994.
- Lanosterol => 4,4-Dimethyl-5alpha-cholesta-8,14,24-trien-3beta-ol. Lanosterol + 6 Reduced ferredoxin + 6 H+ + 3 Oxygen <=> 4,4-Dimethyl-5alpha-cholesta-8,14,24-trien-3beta-ol + Formate + 6 Oxidized ferredoxin + 4 H2O (R12323, EC 1.14.15.36). Catalysed by sterol 14alpha-demethylase: PTSG_08301.
- 14-Demethyllanosterol <=> 4,4-Dimethyl-5alpha-cholesta-8-en-3beta-ol. 14-Demethyllanosterol + NADPH + H+ <=> 4,4-Dimethyl-5alpha-cholesta-8-en-3beta-ol + NADP+ (R07499, EC 1.3.1.72). Catalysed by Delta24-sterol reductase: PTSG_00994.
- 7-Dehydrodesmosterol <=> 7-Dehydrocholesterol. 7-Dehydrodesmosterol + NADPH + H+ <=> 7-Dehydrocholesterol + NADP+ (R07507, EC 1.3.1.72). Catalysed by Delta24-sterol reductase: PTSG_00994.
- Lathosterol <=> 5alpha-Cholesta-7,24-dien-3beta-ol. Lathosterol + NADP+ <=> 5alpha-Cholesta-7,24-dien-3beta-ol + NADPH + H+ (R05703, EC 1.3.1.72). Catalysed by Delta24-sterol reductase: PTSG_00994.
- Cholesterol <=> Desmosterol. Cholesterol + NADP+ <=> Desmosterol + H+ + NADPH (R01457, EC 1.3.1.72). Catalysed by Delta24-sterol reductase: PTSG_00994.
- Cholesterol ester => Cholesterol. Cholesterol ester + H2O <=> Cholesterol + Fatty acid (R01462, EC 3.1.1.13). Catalysed by lysosomal acid lipase/cholesteryl ester hydrolase: PTSG_11091; TAG lipase / steryl ester hydrolase / phospholipase A2 / LPA acyltransferase: PTSG_09434.
